Pathway: Biosynthesis of various plant secondary metabolites - Mycobacterium orygis
KEGG pathway mory00999
Organism: Mycobacterium orygis (Prokaryotes > Bacteria > Actinomycetota > Mycobacterium)
The steps and any description are KEGG's general ones. This genome's genes are matched to them by orthology.
Only part of this genome's gene assignments is listed here.
Class: Metabolism > Biosynthesis of other secondary metabolites

Reactions
L-Methionine => S-Adenosyl-L-methionine. Orthophosphate + Diphosphate + S-Adenosyl-L-methionine <=> ATP + L-Methionine + H2O (R00177, EC 2.5.1.6). Catalysed by S-adenosylmethionine synthetase: metK (MO_001498).
cis-beta-D-Glucosyl-2-hydroxycinnamate => cis-2-Hydroxycinnamate. cis-beta-D-Glucosyl-2-hydroxycinnamate + H2O <=> cis-2-Hydroxycinnamate + D-Glucose (R04998, EC 3.2.1.21). Catalysed by beta-glucosidase: MO_000199.
